Haecon_GEMv0.1 (haecon-GEM): Vitamin B6 metabolism
Organism: Haemonchus contortus
9 reactions and 4 genes.

reaction | equation | compartment | EC | gene rule | PMID
MAR04068: ATP:pyridoxal 5'-phosphotransferase | ATP + pyridoxamine => ADP + H+ + pyridoxamine-phosphate | cytosol | 2.7.1.35 | V3C99_003608 | 6088736
MAR04069: pyridoxamine-5'-phosphate:oxygen oxidoreductase (deaminating) | H2O + O2 + pyridoxamine-phosphate => H+ + H2O2 + NH3 + pyridoxal-phosphate | cytosol | 1.4.3.5 | V3C99_001796 | 6088736, 9601034
MAR04064: pyridoxal-5'-phosphate phosphohydrolase | H2O + pyridoxal-phosphate => Pi + pyridoxal | cytosol | 3.1.3.74 | V3C99_018984 | 1322411, 14522954
MAR04065: ATP:pyridoxal 5'-phosphotransferase | ATP + pyridoxal => ADP + H+ + pyridoxal-phosphate | cytosol | 2.7.1.35 | V3C99_003608 | 6088736
MAR04071: pyridoxine:oxygen oxidoreductase (deaminating) | H2O2 + pyridoxal <=> O2 + pyridoxine | cytosol | 1.1.3.12, 1.4.3.5 | V3C99_001796 | 6088736, 9601034
MAR04066: ATP:pyridoxine 5'-phosphotransferase | ATP + pyridoxine => ADP + H+ + pyridoxine-phosphate | cytosol | 2.7.1.35 | V3C99_003608 | 6088736
MAR04067: pyridoxine 5'-phosphate:oxygen oxidoreductase | O2 + pyridoxine-phosphate => H2O2 + pyridoxal-phosphate | cytosol | 1.4.3.5 | V3C99_001796 | 6088736, 9601034
MAR08102: pyridoxal:oxygen 4-oxidoreductase | H2O + O2 + pyridoxal => 4-pyridoxate + H2O2 | cytosol | 1.2.3.1 | V3C99_007776 | -
MAR04070: pyridoxamine:oxygen oxidoreductase (deaminating) | H2O + O2 + pyridoxamine => H+ + H2O2 + NH3 + pyridoxal | cytosol | 1.4.3.5 | V3C99_001796 | 6088736, 9601034

Genes: V3C99_018984, V3C99_003608, V3C99_001796, V3C99_007776